Organism: Fragaria vesca
Source: MapMan bin assignment (PLAZA 5.0)

Genes assigned to this bin (2):
- FvH4_2g10320
- FvH4_1g12170

MapMan bin: Chromatin organisation > DNA methylation > RNA-directed DNA methylation (RdDM) pathway > non-canonical RdDM pathway > protein factor (NERD)
Identifier: 12.5.1.15.1
Parent bin: Chromatin organisation > DNA methylation > RNA-directed DNA methylation (RdDM) pathway > non-canonical RdDM pathway
